Organism: Prauserella isguenensis. Proteins placed by automatic annotation (unreviewed entries).

Sub-pathway: 2,5-dioxopentanoate from D-glucarate
Step 2 of 2: 5-dehydro-4-deoxyglucarate dehydratase (EC 4.2.1.41). Genes: FHS23_004550 (A0A839SA53)
  5-dehydro-4-deoxy-D-glucarate + H(+) = 2,5-dioxopentanoate + CO2 + H2O [RHEA:24608]

Pathway: D-glucarate degradation (carbohydrate acid metabolism) in Prauserella isguenensis.
